Protein lipoylation via exogenous pathway in Sediminibacillus albus

Class: Protein modification. Proteins placed by automatic annotation (unreviewed entries).

Sub-pathway: protein N(6)-(lipoyl)lysine from lipoate
Step 1 of 2: lipoate--protein ligase (EC 6.3.1.20). Genes: SAMN05216243_1287 (A0A1G8XCM4)
  L-lysyl-[lipoyl-carrier protein] + (R)-lipoate + ATP = N(6)-[(R)-lipoyl]-L-lysyl-[lipoyl-carrier protein] + AMP + diphosphate + H(+) [RHEA:49288]
